MapMan bin: Amino acid metabolism > biosynthesis > glutamate family > glutamate-derived amino acids > arginine > ornithine carbamoyltransferase
Species: Daucus carota
Database: MapMan bin assignment (PLAZA 5.0)
Identifier: 4.1.1.1.2.2
Parent bin: Amino acid metabolism > biosynthesis > glutamate family > glutamate-derived amino acids > arginine

Genes assigned to this bin (1):
- DCAR_022470
